7-cyano-7-deazaguanine biosynthesis in Rhizobium gallicum bv. gallicum R602sp

Class: Purine metabolism. Proteins placed by automatic annotation (unreviewed entries).

Member: 6-carboxytetrahydropterin synthase (EC 4.1.2.50). Genes: queD (RGR602_PC02215, A0A0B4XDX6)
  7,8-dihydroneopterin 3'-triphosphate + H2O = 6-carboxy-5,6,7,8-tetrahydropterin + triphosphate + acetaldehyde + 2 H(+) [RHEA:27966]
Member: 7-carboxy-7-deazaguanine synthase (EC 4.3.99.3). Genes: queE (RGR602_PC02216, A0A0B4XHK4)
  6-carboxy-5,6,7,8-tetrahydropterin + H(+) = 7-carboxy-7-carbaguanine + NH4(+) [RHEA:27974]
Member: 7-cyano-7-deazaguanine synthase (EC 6.3.4.20). Genes: queC (RGR602_PC02214, A0A0B4XI10)
  7-carboxy-7-carbaguanine + NH4(+) + 2 ATP = 7-cyano-7-carbaguanine + 2 AMP + 2 diphosphate + 2 H(+) [RHEA:27982]
